Prostaglandin biosynthesis in Gossypium lobatum

Class: Lipid metabolism. Proteins placed by automatic annotation (unreviewed entries).

Member: prostaglandin-E synthase (EC 5.3.99.3). Genes: Golob_026309 (A0A7J8LUR3), Golob_010634 (A0A7J8MME8)
  prostaglandin H2 = prostaglandin E2 [RHEA:12893]
  prostaglandin H2 = (12S)-hydroxy-(5Z,8E,10E)-heptadecatrienoate + malonaldehyde [RHEA:48644]
